pyruvate decarboxylation to acetyl CoA

Organism: Dioscorea rotundata
Source: DrotundataCyc enzyme list, placed on PMN pathways by enzyme name (computationally predicted pathway/genome database)

Identifier: PYRUVDEHYD-PWY
Synonyms: pyruvate dehydrogenase complex; acetyl-CoA biosynthesis I (pyruvate dehydrogenase complex); pyruvic acid decarboxylation to acetyl CoA; pyruvate dehydrogenase system
Pathway class: Acetyl-CoA Biosynthesis; Carboxylic Acid Degradation
Part of: superpathway of acetyl-CoA biosynthesis; superpathway of cytosolic glycolysis (plants), pyruvate dehydrogenase and TCA cycle
Linked pathways: pyruvate -> Glycolysis; acetyl-CoA -> TCA cycle
Evidence in the reference record: experimental

Summary (from the reference record of this pathway):
General Information: 2-Oxo acid dehydrogenase complexes convert 2-oxo acids to the corresponding acyl-CoA derivatives in an irreversible reaction. Five members of this family are known at present, including the pyruvate dehydrogenase complex, the 2-oxoglutarate dehydrogenase complex, the branched-chain α-keto acid dehydrogenase complex, the glycine dehydrogenase complex, and the acetoin dehydrogenase complex. The 2-oxo acid dehydrogenase complexes share a common structure. They consist of three main components, namely a 2-oxo acid dehydrogenase (E1), a dihydrolipoamide acyltransferase (E2), and dihydrolipoamide dehydrogenase (E3). Plants have two forms of pyruvate dehydrogenase complex, one in the plastid and the other in the mitochondrion. The two complexes have distinct physiological roles. The plastid pyruvate dehydrogenase complex provides the main acetyl-CoA source for de novo fatty acid biosynthesis (fatty acid biosynthesis initiation I). The mitochondrial complex provides acetyl-CoA for the TCA cycle II (plants and fungi) cycle and NADH for oxidative phosphorylation. Both complexes are feedback inhibited by acetyl-CoA and NADH. However the two complexes differ in other aspects of enzyme characteristics. The mitochondrial complex but not the plastid one is regulated by phosphorylation. The plastid complex requires higher Mg2+ concentration and more alkaline pH for maximal enzyme activity [PMID 12631264].

Reactions in order:
1. coenzyme A + a [pyruvate dehydrogenase E2 protein] N6-S-acetyldihydrolipoyl-L-lysine => acetyl-CoA + a [pyruvate dehydrogenase E2 protein] N6-dihydrolipoyl-L-lysine (EC 2.3.1.12; RXN0-1133)
   enzyme: lipoate acetyltransferase, encoded by DRNTG_08815, DRNTG_14283, DRNTG_19644, DRNTG_05682, DRNTG_07065
   follows step 3
2. a [pyruvate dehydrogenase E2 protein] N6-dihydrolipoyl-L-lysine + NAD+ => a [pyruvate dehydrogenase E2 protein] N6-lipoyl-L-lysine + NADH + H+ (EC 1.8.1.4; RXN0-1132)
   enzyme: dihydrolipoamide dehydrogenase, encoded by DRNTG_09482, DRNTG_12441, DRNTG_02611, DRNTG_31076
3. pyruvate + a [pyruvate dehydrogenase E2 protein] N6-lipoyl-L-lysine + H+ => a [pyruvate dehydrogenase E2 protein] N6-S-acetyldihydrolipoyl-L-lysine + CO2 (EC 1.2.4.1; RXN0-1134)
   enzyme: pyruvate:[dihydrolipoyllysine-residue acetyltransferase]-lipoyllysine 2-oxidoreductase, encoded by DRNTG_10047, DRNTG_35292, DRNTG_24115, DRNTG_15280, DRNTG_15282, DRNTG_00809, DRNTG_00811, DRNTG_00815, DRNTG_29074, DRNTG_08082, DRNTG_08083, DRNTG_08084

Genes (21): DRNTG_08815, DRNTG_14283, DRNTG_19644, DRNTG_05682, DRNTG_07065, DRNTG_09482, DRNTG_12441, DRNTG_02611, DRNTG_31076, DRNTG_10047, DRNTG_35292, DRNTG_24115, DRNTG_15280, DRNTG_15282, DRNTG_00809, DRNTG_00811, DRNTG_00815, DRNTG_29074, DRNTG_08082, DRNTG_08083, DRNTG_08084
